One carbon pool by folate - Desulfovibrio aminophilus
KEGG pathway dami00670
Organism: Desulfovibrio aminophilus (Prokaryotes > Bacteria > Thermodesulfobacteriota > Desulfovibrio)
Genes are placed on KEGG's reference pathway by orthology. The organism may not use every step.
Only part of this genome's gene assignments is listed here.
Class: Metabolism > Metabolism of cofactors and vitamins

[Reactions]
  L-Methionine => S-Adenosyl-L-methionine. Orthophosphate + Diphosphate + S-Adenosyl-L-methionine <=> ATP + L-Methionine + H2O (R00177, EC 2.5.1.6). Catalysed by S-adenosylmethionine synthetase: metK (ACEB74_15185).
  Tetrahydrofolate <=> 5,10-Methylenetetrahydrofolate. [Protein]-S8-aminomethyldihydrolipoyllysine + Tetrahydrofolate <=> Dihydrolipoylprotein + 5,10-Methylenetetrahydrofolate + Ammonia (R04125, EC 2.1.2.10). Catalysed by glycine cleavage system T protein (aminomethyltransferase): gcvT (ACEB74_02575).
  5,10-Methenyltetrahydrofolate => Folinic acid. Folinic acid <=> 5,10-Methenyltetrahydrofolate + H2O (R02300, EC 2.1.2.10). Catalysed by glycine cleavage system T protein (aminomethyltransferase): gcvT.
  10-Formyltetrahydrofolate => Tetrahydrofolate. 10-Formyltetrahydrofolate + H2O <=> Formate + Tetrahydrofolate (R00944, EC 3.5.1.10). Catalysed by formyltetrahydrofolate deformylase: purU (ACEB74_11230).
